Platelet degranulation

Organism: Mus musculus
Source: Reactome R-MMU-114608; GO: platelet degranulation (GO:0002576)

Inferred computationally, by protein orthology, from the curated human pathway; names of forms and residue numbers follow that pathway's proteins.

Parent pathway: Response to elevated platelet cytosolic Ca2+

PMID: 14630798, 23805129

Steps (the source gives no order):

1. Exocytosis of platelet alpha granule contents
Equation: Platelet alpha granule contents [platelet alpha granule lumen] → Platelet alpha granule contents [extracellular region]
Where:
  Platelet alpha granule contents = any of ALB, PPBP(35-128), factor V (F5), F8, fibrinogen, FN1(32-2477), PF4(48-101) (Pf4), FucT-MMRN1(20-1228), SPARC, PLG(20-810), Serpine1, PF4(32-101) (Pf4), TGF beta, VWF(23-763), APP(18-770) (App), HRG, Serpina1c, A2M, CFD, Kng2(19-644), Hepatocyte growth factor, Serping1, PDGF dimer, Egf, VEGFs, Serpinf2, Alpha actinins, SRGN, CLU(23-449), F13A1(1-732) (F13a1), TIMP1, 11xCbxE-PROS1, TMSB4X, ALDOA, GAS6(39-678) (Gas6), THBS1 trimer, Insulin-like growth factors, ISLR, A1BG, AHSG, ORM1, Homologues of ORM2, Serpina3n, QSOX1, APOOL, Pcyox1l, FERMT3, NHLRC2, SCCPDH, GTPBP2, OLA1, Cyrib, MAGED2, TEX264, TOR4A, VTI1B
  fibrinogen = complex of 2 FGA(20-866) (Fga), 2 FGG, 2 FGB(31-491)
  FucT-MMRN1(20-1228): with O-fucosyl-L-threonine at 216, O-fucosyl-L-threonine at 265
  TGF beta = any of TGFB1(30-278), TGFB2, TGFB3, Homologues of LEFTY2
  Homologues of LEFTY2 = any of LEFTY2, Lefty1(77-366)
  Hepatocyte growth factor = complex of HGF(495-728), HGF(32-494)
  PDGF dimer = any of PDGF A homodimer, PDGF AB heterodimer, PDGF B homodimer
  PDGF A homodimer = complex of 2 PDGFA-1
  PDGF AB heterodimer = complex of PDGFA-1, PDGFB(21-81)
  PDGF B homodimer = complex of 2 PDGFB(21-81)
  VEGFs = any of VEGFB, VEGFA, VEGFC, Vegfd
  Alpha actinins = any of ACTN1, ACTN2, ACTN4
  11xCbxE-PROS1: with L-gamma-carboxyglutamic acid at 77, L-gamma-carboxyglutamic acid at 73, L-gamma-carboxyglutamic acid at 70, L-gamma-carboxyglutamic acid at 67, L-gamma-carboxyglutamic acid at 66, L-gamma-carboxyglutamic acid at 61, L-gamma-carboxyglutamic acid at 60, L-gamma-carboxyglutamic acid at 57, L-gamma-carboxyglutamic acid at 55, L-gamma-carboxyglutamic acid at 48, L-gamma-carboxyglutamic acid at 47
  THBS1 trimer = complex of 3 THBS1
  Insulin-like growth factors = any of IGF1, IGF2(25-91)
  Homologues of ORM2 = any of ORM2, ORM1, Orm3
PMID: 23640497, 14630798, 2752154, 7306699, 287022, 8514871, 6603475, 9684805, 6338048, 8467233, 501196, 6414553, 59727, 6457647, 17962514, 5084810, 1737102, 6459901, 6946465, 47244, 2110384, 2531289, 3965505, 444675, 5789664, 3457014, 15790929
Leads on, in another pathway, to: factor XIa binds PAI-1 (in Regulation of clotting cascade); factor V -> factor Va + factor V activation peptide (thrombin catalyst) (in Amplification and propagation of coagulation cascade); factor XIIa binds HRG (in Regulation of FXIIa and plasma kallikrein activity); kallikrein + alpha2-macroglobulin -> kallikrein:alpha2-macrogloulin (in Regulation of FXIIa and plasma kallikrein activity); factor XIa binds C1 Inh (in Regulation of clotting cascade); factor XIa binds PN2 (in Regulation of clotting cascade); FIX binds PROS1 (in Regulation of clotting cascade); TFPIα binds FV intermediate and protein S (in Regulation of clotting cascade)

2. Surface deployment of platelet alpha granule membrane components
Equation: Platelet alpha granule membrane components that are released on degranulation [platelet alpha granule membrane] → Platelet alpha granule membrane components that are released on degranulation [plasma membrane]
Where:
  Platelet alpha granule membrane components that are released on degranulation = any of Alpha IIb Beta 3 Integrin, CD36, CD9, PECAM1, SELP, APLP2, PCDH7, Phactr2, TMX3, CYB5R1, LY6G6F, CD109, LHFPL2, SYTL4
  Alpha IIb Beta 3 Integrin = complex of ITGA2B(32-?) (Itga2b), ITGB3(27-?) (Itgb3)
PMID: 8467233

3. ABCC4 accumulation of dense granule contents
Equation: H2O [cytosol] + ADP [cytosol] + ATP [cytosol] → ADP [platelet dense granule lumen] + H+ [cytosol] + Pi [cytosol]
Catalyst: ABCC4 [platelet dense granule membrane], ABC-type transporter activity
PMID: 15297306, 18353444

4. Release of platelet secretory granule components
Equation: Platelet releasate secretory granule proteins [secretory granule lumen] → Platelet releasate secretory granule proteins [extracellular region]
Where:
  Platelet releasate secretory granule proteins = any of TF (Trf), APOA1(25-267), SCG3
PMID: 14630798

5. Exocytosis of platelet dense granule content
Equation: Platelet dense granule content [platelet dense granule lumen] → Platelet dense granule content [extracellular region]
Where:
  Platelet dense granule content = any of ADP, ATP, Ca2+, GDP, GTP, Mg2+, Pi, PPi, 5HT, TIMP3, Lgals3bp, Rarres2, SPP2, ITIH3, ITIH4, APOH, Cdc37l1, CLEC3B, CTSW, ECM1, FAM3C, polyP
  5HT = serotonin(1+)
  polyP = polyphosphate
PMID: 4426930, 4132863, 4809565, 1435334, 19073150
Leads on, in another pathway, to: factor XIII cleaved tetramer + 2 Ca++ -> factor XIIIa + 2 factor XIII B chain (in Fibrin formation)

6. Release of platelet cytosolic components
Equation: Platelet releasate cytosolic proteins [cytosol] → Platelet releasate cytosolic proteins [extracellular region]
Where:
  Platelet releasate cytosolic proteins = any of Tuba4a, Calm1, PLEK, VCL(1-1134), WDR1, SOD1, BRPF3, Actg1(1-375), HABP4, FLNA, Tln1, STXBP2, ENDOD1, ANXA5, TAGLN2
PMID: 14630798

7. Exocytosis of Proactivator polypeptide
Equation: PSAP,CHID1 [lysosomal lumen] → PSAP,CHID1 [extracellular region]
Where:
  PSAP,CHID1 = any of PSAP(60-142), CHID1
PMID: 14630798

8. Surface deployment of platelet dense granule membrane components
Equation: Platelet dense granule membrane components [platelet dense granule membrane] → Platelet dense granule membrane components [plasma membrane]
Where:
  Platelet dense granule membrane components = any of LAMP2, CD63, SELP, RAB27B
PMID: 8743190, 1377048, 1435334

Genes (120): A1bg, A2m, Abcc4, Actg1, Actn1, Actn2, Actn4, Ahsg, Alb, Aldoa, Anxa5, Aplp2, Apoa1, Apoh, Apool, App, Brpf3, Calm1, Cd109, Cd36, Cd63, Cd9, Cdc37l1, Cfd, Chid1, Clec3b, Clu, Ctsw, Cyb5r1, Cyrib, Ecm1, Egf, Endod1, F13a1, F5, F8, Fam3c, Fermt3, Fga, Fgb, Fgg, Flna, Fn1, Gas6, Gtpbp2, Habp4, Hgf, Hrg, Igf1, Igf2, Islr, Itga2b, Itgb3, Itih3, Itih4, Kng2, Lamp2, Lefty1, Lefty2, Lgals3bp, Lhfpl2, Ly6g6f, Maged2, Mmrn1, Nhlrc2, Ola1, Orm1, Orm2, Orm3, Pcdh7, Pcyox1l, Pdgfa, Pdgfb, Pecam1, Pf4, Phactr2, Plek, Plg, Ppbp, Pros1, Psap, Qsox1, Rab27b, Rarres2, Sccpdh, Scg3, Selp, Serpina1c, Serpina3n, Serpine1, Serpinf2, Serping1, Sod1, Sparc, Spp2, Srgn, Stxbp2, Sytl4, Tagln2, Tex264, Tgfb1, Tgfb2, Tgfb3, Thbs1, Timp1, Timp3, Tln1, Tmsb4x, Tmx3, Tor4a, Trf, Tuba4a, Vcl, Vegfa, Vegfb, Vegfc, Vegfd, Vti1b, Vwf, Wdr1